7-cyano-7-deazaguanine biosynthesis in Pyrobaculum neutrophilum V24Sta

Class: Purine metabolism. Proteins placed by automatic annotation (unreviewed entries).

Member: 7-carboxy-7-deazaguanine synthase (EC 4.3.99.3). Genes: queE (Tneu_0949, B1YDM1)
  6-carboxy-5,6,7,8-tetrahydropterin + H(+) = 7-carboxy-7-carbaguanine + NH4(+) [RHEA:27974]
Member: 7-cyano-7-deazaguanine synthase (EC 6.3.4.20). Genes: queC (Tneu_1266, B1Y8W4)
  7-carboxy-7-carbaguanine + NH4(+) + 2 ATP = 7-cyano-7-carbaguanine + 2 AMP + 2 diphosphate + 2 H(+) [RHEA:27982]
